Pathway: Carbon fixation in photosynthetic organisms - Flavobacterium keumense
KEGG pathway fke00710
Organism: Flavobacterium keumense (Prokaryotes > Bacteria > Bacteroidota > Flavobacterium)
Projected from a reference pathway through KEGG orthologs, so not all of it need apply to this organism.
Only part of this genome's gene assignments is listed here.
Class: Metabolism > Energy metabolism

[CAM (Crassulacean acid metabolism), dark (module M00168, complete in this genome)]
1. Phosphoenolpyruvate + CO2 => Oxaloacetate. Orthophosphate + Oxaloacetate <=> H2O + Phosphoenolpyruvate + CO2 (R00345, EC 4.1.1.31). Catalysed by phosphoenolpyruvate carboxylase: MG292_08420.
2. Oxaloacetate => (S)-Malate. (S)-Malate + NAD+ <=> Oxaloacetate + NADH + H+ (R00342, EC 1.1.1.37). Catalysed by malate dehydrogenase: mdh (MG292_11115).

[Reductive pentose phosphate cycle (Calvin cycle) (module M00165, partly present)]
1. CO2 + D-Ribulose 1,5-bisphosphate => 3-Phospho-D-glycerate. Reaction R00024.
2. 3-Phospho-D-glycerate => 3-Phospho-D-glyceroyl phosphate. ATP + 3-Phospho-D-glycerate <=> ADP + 3-Phospho-D-glyceroyl phosphate (R01512, EC 2.7.2.3). Catalysed by phosphoglycerate kinase: MG292_03220.
3. 3-Phospho-D-glyceroyl phosphate => D-Glyceraldehyde 3-phosphate. D-Glyceraldehyde 3-phosphate + Orthophosphate + NAD+ <=> 3-Phospho-D-glyceroyl phosphate + NADH + H+ (R01061, EC 1.2.1.12). Catalysed by glyceraldehyde 3-phosphate dehydrogenase (phosphorylating): gap (MG292_09685), gap (MG292_10995).
4. D-Glyceraldehyde 3-phosphate <=> Glycerone phosphate (R01015, EC 5.3.1.1). Catalysed by triosephosphate isomerase (TIM): tpiA (MG292_09140).
5. D-Glyceraldehyde 3-phosphate + Glycerone phosphate => D-Fructose 1,6-bisphosphate. D-Fructose 1,6-bisphosphate <=> Glycerone phosphate + D-Glyceraldehyde 3-phosphate (R01068, EC 4.1.2.13). Catalysed by fructose-bisphosphate aldolase, class II: fbaA (MG292_04755).
6. D-Fructose 1,6-bisphosphate => D-Fructose 6-phosphate. Reaction R00762.
7. D-Fructose 6-phosphate + D-Glyceraldehyde 3-phosphate <=> D-Erythrose 4-phosphate + D-Xylulose 5-phosphate (R01067, EC 2.2.1.1). Catalysed by transketolase: MG292_06970, MG292_06975.
8. D-Erythrose 4-phosphate + Glycerone phosphate => Sedoheptulose 1,7-bisphosphate. Sedoheptulose 1,7-bisphosphate <=> Glycerone phosphate + D-Erythrose 4-phosphate (R01829, EC 4.1.2.13). Catalysed by fructose-bisphosphate aldolase, class II: fbaA.
9. From the product of step 7: D-Erythrose 4-phosphate + D-Fructose 6-phosphate => Sedoheptulose 7-phosphate + D-Glyceraldehyde 3-phosphate. Sedoheptulose 7-phosphate + D-Glyceraldehyde 3-phosphate <=> D-Erythrose 4-phosphate + D-Fructose 6-phosphate (R08575, EC 2.2.1.2). Catalysed by transaldolase: fsa (MG292_08260).
10. From the product of step 8: Sedoheptulose 1,7-bisphosphate => Sedoheptulose 7-phosphate. Reaction R01845.
11. Sedoheptulose 7-phosphate + D-Glyceraldehyde 3-phosphate <=> D-Ribose 5-phosphate + D-Xylulose 5-phosphate (R01641, EC 2.2.1.1). Catalysed by transketolase: MG292_06970, MG292_06975.
12. D-Ribose 5-phosphate <=> D-Ribulose 5-phosphate (R01056, EC 5.3.1.6). Catalysed by ribose 5-phosphate isomerase B: rpiB (MG292_02940).
13. From the product of step 11: D-Xylulose 5-phosphate => D-Ribulose 5-phosphate. D-Ribulose 5-phosphate <=> D-Xylulose 5-phosphate (R01529, EC 5.1.3.1). Catalysed by ribulose-phosphate 3-epimerase: rpe (MG292_00800).
14. D-Ribulose 5-phosphate => D-Ribulose 1,5-bisphosphate. Reaction R01523.

[Further reactions]
  Oxaloacetate => Phosphoenolpyruvate. ATP + Oxaloacetate <=> ADP + Phosphoenolpyruvate + CO2 (R00341, EC 4.1.1.49). Catalysed by phosphoenolpyruvate carboxykinase (ATP): pckA (MG292_08690).
  (S)-Malate <=> Pyruvate + CO2. (S)-Malate + NADP+ <=> Pyruvate + CO2 + NADPH + H+ (R00216, EC 1.1.1.40). Catalysed by malate dehydrogenase (oxaloacetate-decarboxylating)(NADP+): MG292_01405.

[Modules complete in this genome]
  CAM (Crassulacean acid metabolism), dark (M00168)
